Threonine biosynthesis in Agrobacterium fabrum C58

Genome GCF_000092025.1 (Alphaproteobacteria); 2 of 3 orthologous groups present.

- SrkA, Homoserine kinase (COG2334; EC 2.7.1.39): ATU_RS03825 (WP_010971141.1, 322 aa), ATU_RS25115 (WP_010974512.1, 329 aa)
- ThrC, Threonine synthase (COG0498; EC 4.2.3.1): ATU_RS03885 (WP_035256339.1, 465 aa)
Not found in this genome: ThrB (COG0083)
